NAD Metabolism in Anaerobacillus arseniciselenatis DSM 15340
Subsystem of EMBL GEMs Anaerobacillus arseniciselenatis DSM 15340, a genome-scale metabolic model of Anaerobacillus arseniciselenatis DSM 15340. It holds 3 reactions and 3 genes.
The model file names no subsystems; reactions are grouped by the subsystem or pathway that their identifiers have in BiGG, VMH, KEGG or MetaCyc, so a group may be only a fragment of its pathway.

- Phosphate + N Ribosylnicotinamide C11H15N2O5 ⇌ H+ + Nicotinamide + Alpha-D-Ribose 1-phosphate in the cytosol. Purine nucleoside phosphorylase (EC 2.4.2.1), encoded by WP_071311864.1 or WP_071311865.1 or WP_071314852.1.
- H+ + Nicotinate + Alpha-D-Ribose 1-phosphate → Phosphate + Nicotinate D-ribonucleoside in the cytosol. Nucleotide phosphatase (EC 2.4.2.1), encoded by WP_071311864.1.
- ATP + Nicotinate D-ribonucleoside → ADP + H+ + Nicotinate D-ribonucleotide in the cytosol. Nicotinate D-ribonucleotide synthase (ATP) (EC 2.7.1.173), no gene assigned.

Genes: WP_071311864.1, WP_071311865.1, WP_071314852.1